Organism: Brassica oleracea
Source: MapMan bin assignment (PLAZA 5.0)

Genes assigned to this bin (4):
BolC4t23342H, BolC4t27577H, BolC4t27627H, BolC4t27628H

MapMan bin: Protein modification > ADP-ribosylation > poly(ADP-ribose) glycohydrolase (PARG)
Identifier: 18.5.2
Parent bin: Protein modification > ADP-ribosylation
